Organism: Sphingomonas rhizophila. Proteins placed by automatic annotation (unreviewed entries).

Sub-pathway: biotin from 7,8-diaminononanoate
Step 2 of 2: biotin synthase (EC 2.8.1.6). Genes: bioB (H9L12_07240, A0A7G9S8J8)
  (4R,5S)-dethiobiotin + (sulfur carrier)-SH + 2 reduced [2Fe-2S]-[ferredoxin] + 2 S-adenosyl-L-methionine = (sulfur carrier)-H + biotin + 2 5'-deoxyadenosine + 2 L-methionine + 2 oxidized [2Fe-2S]-[ferredoxin] [RHEA:22060]

Pathway: biotin biosynthesis (cofactor biosynthesis) in Sphingomonas rhizophila.
